Translation factors in Halapricum salinum CBA1105

Genome GCF_004799665.1 (Euryarchaeota); 13 of 21 orthologous groups present.

- SUI1, Translation initiation factor 1 (eIF-1/SUI1) (COG0023): DV733_RS10370 (WP_015761607.1, 97 aa)
- Efp, Translation elongation factor P (EF-P)/translation initiation factor 5A (eIF-5A) (COG0231): DV733_RS11895 (WP_049994494.1, 124 aa)
- InfA, Translation initiation factor IF-1 (COG0361): DV733_RS00920 (WP_237560495.1, 83 aa), DV733_RS11545 (WP_049994553.1, 95 aa)
- FusA, Translation elongation factor EF-G, a GTPase (COG0480): DV733_RS04190 (WP_049993939.1, 728 aa)
- InfB, Translation initiation factor IF-2, a GTPase (COG0532): DV733_RS02060 (WP_049993528.1, 605 aa)
- SUI2, Translation initiation factor 2, alpha subunit (eIF-2alpha) (COG1093): DV733_RS11465 (WP_049994567.1, 282 aa)
- GCD2, Translation initiation factor 2B subunit, eIF-2B alpha/beta/delta family (COG1184): DV733_RS05980 (WP_049995616.1, 330 aa), DV733_RS10420 (WP_049994752.1, 414 aa), DV733_RS16090 (WP_049992994.1, 285 aa)
- eRF1, Peptide chain release factor 1 (eRF1) (COG1503): DV733_RS03265 (WP_049993764.1, 417 aa), DV733_RS03920 (WP_049993888.1, 298 aa)
- GCD7, Translation initiation factor 2, beta subunit (eIF-2beta)/eIF-5 N-terminal domain (COG1601): DV733_RS02635 (WP_049993643.1, 134 aa)
- TIF6, Translation initiation factor 6 (eIF-6) (COG1976): DV733_RS06945 (WP_049995445.1, 220 aa)
- EFB1, Translation elongation factor EF-1beta (COG2092): DV733_RS04890 (WP_049994071.1, 88 aa)
- TEF1, Translation elongation factor EF-1alpha (GTPase) (COG5256): DV733_RS04000 (WP_049993902.1, 423 aa)
- GCD11, Translation initiation factor 2, gamma subunit (eIF-2gamma, GTPase) (COG5257): DV733_RS00535 (WP_049993246.1, 409 aa)
Not found in this genome: TufA (COG0050), Pth (COG0193), PrfA (COG0216), Tsf (COG0264), InfC (COG0290), PrfB (COG1186), SelB (COG3276), PrfC (COG4108)
